Clusters of the STRING functional association network
Organism: Oryctolagus cuniculus

Reprolysin domain, adamalysin-type, and EPTP domain: LGI3, LGI2, UBTD2, MTUS1, G1SP03_RABIT, SH3PXD2B, LOC100356877, ADAM15, TMCO4, ADAM12, MSTO1, ADAM22, LOC100338964, PHACTR2, G1TKW3_RABIT, LOC100339702, G1TRE9_RABIT, G1TTF3_RABIT, LOC100339452, LOC100358067, G1U3U1_RABIT, ADAM18, ADAM23, LOC100339207, ENSOCUP00000030103, LGI4, LOC103352162, SH3PXD2A, ADAM19, ENSOCUP00000045483, ADAM8, LOC100358729, C5orf58, ADAM11
Reprolysin domain, adamalysin-type: LGI3, LGI2, MTUS1, G1SP03_RABIT, ADAM15, ADAM12, ADAM22, LOC100338964, G1TKW3_RABIT, LOC100339702, G1TRE9_RABIT, G1TTF3_RABIT, LOC100339452, LOC100358067, G1U3U1_RABIT, ADAM18, ADAM23, LOC100339207, ENSOCUP00000030103, LGI4, LOC103352162, SH3PXD2A, ADAM19, ENSOCUP00000045483, ADAM8, LOC100358729, ADAM11
Interaction With Cumulus Cells And The Zona Pellucida: G1SP03_RABIT, LOC100338964, G1TKW3_RABIT, G1TRE9_RABIT, G1TTF3_RABIT, LOC100339452, LOC100358067, G1U3U1_RABIT, ADAM18, LOC100339207, ENSOCUP00000030103, LOC103352162, ENSOCUP00000045483, LOC100358729
Interaction With Cumulus Cells And The Zona Pellucida: G1SP03_RABIT, LOC100338964, LOC100339452, ADAM18, LOC100339207, LOC100358729
Interaction With Cumulus Cells And The Zona Pellucida: G1TKW3_RABIT, G1TRE9_RABIT, G1U3U1_RABIT, ENSOCUP00000030103, LOC103352162, ENSOCUP00000045483
LGI-ADAM interactions, and Invadopodia formation: LGI3, LGI2, MTUS1, ADAM15, ADAM12, ADAM22, ADAM23, LGI4, SH3PXD2A, ADAM19, ADAM8, ADAM11
LGI-ADAM interactions: LGI2, ADAM22, ADAM23, LGI4, ADAM11
Invadopodia formation: ADAM15, ADAM12, SH3PXD2A, ADAM19, ADAM8
Mixed, incl. Ubiquitin-binding domain, and Tubulin/FtsZ family, GTPase domain: UBTD2, SH3PXD2B, LOC100356877, TMCO4, MSTO1, PHACTR2, C5orf58
Mostly uncharacterized, incl. Tetratricopeptide repeat, and Protein disconnected-like: TMEM117, G1SSI6_RABIT, C2H2orf68, CSRP1, ELFN2, CDH7, COL11A2, FREM3, ANKS1A, G1TKC2_RABIT, BNC2, TTC39B, DBX2, BSPH1, KLF14, C17orf67, G1U6V7_RABIT, ENSOCUP00000027806, PPIC, SCAF11, MINAR1, TNFAIP8, MRO, KIF6
Mostly uncharacterized, incl. Protein disconnected-like, and Major intrinsically disordered Notch2-binding receptor 1-like: G1SSI6_RABIT, C2H2orf68, ELFN2, CDH7, COL11A2, G1TKC2_RABIT, BNC2, BSPH1, C17orf67, G1U6V7_RABIT, ENSOCUP00000027806, PPIC, MINAR1, TNFAIP8, KIF6
Mixed, incl. Protein disconnected-like, and Major intrinsically disordered Notch2-binding receptor 1-like: G1SSI6_RABIT, ELFN2, CDH7, COL11A2, BNC2, C17orf67, PPIC, MINAR1, TNFAIP8, KIF6
Mixed, incl. Major intrinsically disordered Notch2-binding receptor 1-like, and Domain of unknown function (DUF758): ELFN2, CDH7, PPIC, MINAR1, TNFAIP8
Mixed, incl. Response to metal ions, and Maestro heat-like repeat-containing protein: TMEM117, CSRP1, DBX2, SCAF11, MRO
Mixed, incl. Milk protein, and SHEP1/BCAR3/NSP1, SH2 domain: CSN1S1, CSN2, LPO, MARK1, BCAR3, FLVCR2, BTN1A1, RASA3, EFS, LOC100339048, LOC103351898, LOC100354542, C1orf115, LOC103351890, LOC100338799, LOC100339795, CSN3, WAP
Mixed, incl. Milk protein, and SHEP1/BCAR3/NSP1, SH2 domain: CSN1S1, CSN2, LPO, MARK1, BCAR3, FLVCR2, BTN1A1, RASA3, EFS, LOC100354542, C1orf115, CSN3, WAP
Mixed, incl. Heme export, and Kinase associated domain 1: MARK1, FLVCR2, BTN1A1, RASA3, C1orf115
Milk protein: CSN1S1, CSN2, LOC100354542, CSN3, WAP
Mixed, incl. Septin cytoskeleton, and Peptidyl-glutamic acid modification: G1SDV6_RABIT, G1SF73_RABIT, SLCO5A1, HECTD1, G1SL57_RABIT, TTLL6, AGBL4, BEND5, TTLL7, SEPTIN3, RGS22, FBXO43, TEX14, SH3BP5, SACS, CCDC38, TTLL5, ECM1, ARMC2, G1T2N9_RABIT, SOSTDC1, CDC42EP3, G1T6X7_RABIT, G1TFZ6_RABIT, TSKU, TTLL4, SPATA46, CDC42EP1, AGTPBP1, ZSWIM8, SEPTIN1, TTLL11, C12orf29, SEPTIN2, CDC42EP2, TTLL12, PNKD, U3KN01_RABIT, SEPTIN6, CREG1, ENSOCUP00000029328, TMEM51, ENSOCUP00000033273, CEP41, EVA1A, SEPTIN12, AGBL5, NBEAL2, SEPTIN11, ZBTB44, SEPTIN10, GALNT13, LOC100346409, ENSOCUP00000044647, SEPTIN4, ENSOCUP00000045536, IGIP, ENSOCUP00000047652
Mixed, incl. Septin cytoskeleton, and Cdc42 effector: G1SDV6_RABIT, G1SF73_RABIT, HECTD1, G1SL57_RABIT, SEPTIN3, RGS22, FBXO43, TEX14, SACS, ECM1, ARMC2, G1T2N9_RABIT, CDC42EP3, G1T6X7_RABIT, G1TFZ6_RABIT, TSKU, SPATA46, CDC42EP1, ZSWIM8, SEPTIN1, SEPTIN2, CDC42EP2, U3KN01_RABIT, SEPTIN6, CREG1, TMEM51, ENSOCUP00000033273, EVA1A, SEPTIN12, AGBL5, NBEAL2, SEPTIN11, ZBTB44, SEPTIN10, GALNT13, ENSOCUP00000044647, SEPTIN4, ENSOCUP00000045536, IGIP
Septin cytoskeleton, and Cdc42 effector: G1SDV6_RABIT, G1SL57_RABIT, SEPTIN3, RGS22, FBXO43, TEX14, ARMC2, G1T2N9_RABIT, G1TFZ6_RABIT, SPATA46, CDC42EP1, SEPTIN1, SEPTIN2, CDC42EP2, U3KN01_RABIT, SEPTIN6, ENSOCUP00000033273, EVA1A, SEPTIN12, AGBL5, SEPTIN11, SEPTIN10, GALNT13, ENSOCUP00000044647, SEPTIN4, ENSOCUP00000045536, IGIP
Septin cytoskeleton: G1SDV6_RABIT, G1SL57_RABIT, SEPTIN3, TEX14, G1T2N9_RABIT, G1TFZ6_RABIT, SEPTIN1, SEPTIN2, U3KN01_RABIT, SEPTIN6, ENSOCUP00000033273, SEPTIN11, SEPTIN10, ENSOCUP00000044647, SEPTIN4, ENSOCUP00000045536
Septin complex: G1SL57_RABIT, SEPTIN3, TEX14, G1TFZ6_RABIT, SEPTIN1, SEPTIN2, SEPTIN6, ENSOCUP00000033273, SEPTIN11, SEPTIN10, ENSOCUP00000044647
Septin: G1SL57_RABIT, SEPTIN3, G1TFZ6_RABIT, SEPTIN2, SEPTIN6, SEPTIN11
Mixed, incl. Pre-mRNA-splicing factor 38, and FF domain: PRPF38A, IK, ZMAT2, WBP4, MFAP1, SMU1, TCERG1
Mixed, incl. F-box only protein 5/43, and Regulator of G protein signaling domain: RGS22, FBXO43, ARMC2, SPATA46, SEPTIN12
Mixed, incl. Carboxylesterase type B, active site, and Mib_herc2: G1SF73_RABIT, HECTD1, SACS, ECM1, CDC42EP3, G1T6X7_RABIT, TSKU, ZSWIM8, CREG1, TMEM51, NBEAL2, ZBTB44
Mixed, incl. Mib_herc2, and interleukin-2 receptor binding: HECTD1, SACS, ECM1, ZSWIM8, ZBTB44
Mixed, incl. Cdc42 effector, and FMN-binding split barrel: CDC42EP3, TSKU, CREG1, TMEM51, NBEAL2
Mixed, incl. Tubulin-tyrosine ligase family, and Protein deglutamylation: SLCO5A1, TTLL6, AGBL4, BEND5, TTLL7, SH3BP5, CCDC38, TTLL5, SOSTDC1, TTLL4, AGTPBP1, TTLL11, C12orf29, TTLL12, PNKD, ENSOCUP00000029328, CEP41, LOC100346409, ENSOCUP00000047652
Tubulin-tyrosine ligase family, and Protein deglutamylation: SLCO5A1, TTLL6, AGBL4, BEND5, TTLL7, TTLL5, TTLL4, TTLL11, C12orf29, TTLL12, ENSOCUP00000029328, CEP41, LOC100346409, ENSOCUP00000047652
Tubulin-tyrosine ligase family: TTLL6, TTLL5, TTLL4, TTLL11, TTLL12, CEP41
Protein side chain deglutamylation, and BEN domain: SLCO5A1, AGBL4, BEND5, C12orf29, ENSOCUP00000047652
Mixed, incl. DAN domain, and SH3-binding 5: SH3BP5, CCDC38, SOSTDC1, AGTPBP1, PNKD
Mixed, incl. Protein kinase A regulatory subunit binding, and Positive regulation of fibroblast migration: SEC14L2, DMAC1, MTFR1L, AKAP8, SOGA1, HMGXB3, OR6C75, AKAP8L, FAM71C, LRRN3, AKAP6, FRRS1L, C3orf49, AKAP11, ZNF335, EPB41L4B, PHIP, RTF2, PALM2-AKAP2, AKAP17A, G1TIG1_RABIT, ANKRD55, PCDHGB1, VSTM5, C2orf88, LOC100349637, C11orf96, SCYL2, CNIH1, SNRK, SLC8A1, GMFB, CLYBL, SCYL3, AKAP12, ENSOCUP00000043858, LOC100356418, CSRNP3, AKAP7, ENSOCUP00000047248, C5orf30
Mixed, incl. Protein kinase A regulatory subunit binding, and Positive regulation of fibroblast migration: SEC14L2, MTFR1L, AKAP8, SOGA1, HMGXB3, OR6C75, AKAP8L, FAM71C, AKAP6, C3orf49, AKAP11, ZNF335, PHIP, RTF2, PALM2-AKAP2, AKAP17A, G1TIG1_RABIT, PCDHGB1, C2orf88, C11orf96, SCYL2, CNIH1, SNRK, SLC8A1, GMFB, CLYBL, SCYL3, AKAP12, ENSOCUP00000043858, LOC100356418, CSRNP3, AKAP7, C5orf30
Mostly uncharacterized, incl. Protein SOGA, and Cornichon, conserved site: SEC14L2, MTFR1L, SOGA1, ZNF335, PHIP, RTF2, C11orf96, SCYL2, CNIH1, SNRK, SLC8A1, GMFB, CLYBL, SCYL3, CSRNP3, C5orf30
Mostly uncharacterized, incl. Protein SOGA, and Cornichon, conserved site: MTFR1L, SOGA1, ZNF335, PHIP, RTF2, SCYL2, CNIH1, SNRK, GMFB, SCYL3, CSRNP3
Mixed, incl. Protein SOGA, and Receptor internalization involved in canonical Wnt signaling pathway: SOGA1, ZNF335, PHIP, SCYL2, SNRK, CSRNP3
Mixed, incl. Sodium/calcium exchanger domain, C-terminal extension, and Positive regulation of vitamin metabolic process: SEC14L2, C11orf96, SLC8A1, CLYBL, C5orf30
